Methylglyoxal Degradation II (SMP0529755)

Organism: Escherichia coli (strain MS 21-1)
Category: Metabolite Pathway / Metabolic
Propagated by homology from SMP0002096

Proteins:
D-galactonate dehydratase

Genes in the diagram:
rspA

Compounds and other labels in the diagram:
Acetyl-CoA; an ubiquinol ; D-Lactic acid; L-Threonine; Pyruvaldehyde; Pyruvate; Pyruvic acid; ubiquinone

Summary:
The most common pathway for methylglyoxal detoxification is the glyoxalase system, which is composed of two enzymes that together convert methylglyoxal to (R)-lactate in the presence of glutathione. However, in E. coli, a single enzyme, glyoxalase III, catalyzes this conversion in a single step without involvement of glutathione. Activity of glyoxalase III increases at the transition to stationary phase and expression is dependent on RpoS, suggesting that this pathway may be important during stationary phase. (EcoCyc)